# Styrene degradation - Peterkaempfera podocarpi
KEGG pathway ppod00643
Organism: Peterkaempfera podocarpi (Prokaryotes > Bacteria > Actinomycetota > Peterkaempfera)
The steps and any description are KEGG's general ones. This genome's genes are matched to them by orthology.
Only part of this genome's gene assignments is listed here.
Class: Metabolism > Xenobiotics biodegradation and metabolism

Reactions
* Homogentisate => 4-Maleylacetoacetate. Homogentisate + Oxygen <=> 4-Maleylacetoacetate (R02519, EC 1.13.11.5). Catalysed by homogentisate 1,2-dioxygenase: AB0761_30985.
* 4-Fumarylacetoacetate => Fumarate + Acetoacetate. Acetoacetate + Fumarate <=> 4-Fumarylacetoacetate + H2O (R01364, EC 3.7.1.2). Catalysed by fumarylacetoacetase: fahA (AB0761_30980).
* Acrylonitrile => Acrylamide. Acrylamide <=> Acrylonitrile + H2O (R05379, EC 4.2.1.84). Catalysed by nitrile hydratase subunit alpha: nthA (AB0761_35730).
* Phenylacetonitrile => 2-Phenylacetamide. Phenylacetonitrile + H2O <=> 2-Phenylacetamide (R07854, EC 4.2.1.84). Catalysed by nitrile hydratase subunit alpha: nthA.
